# Solute transport > carrier-mediated transport > CPA superfamily > CPA-2 family

Organism: Brassica rapa
Source: MapMan bin assignment (PLAZA 5.0)

Solute transport > carrier-mediated transport > CPA superfamily > CPA-2 family > proton:monovalent cation antiporter (CHX) (37):
- BraA01t01443Z
- BraA01t02601Z
- BraA02t05700Z
- BraA02t05844Z
- BraA02t07281Z
- BraA03t09404Z
- BraA03t10403Z
- BraA03t10532Z
- BraA03t10978Z
- BraA03t13180Z
- BraA03t13969Z
- BraA03t14534Z
- BraA04t16295Z
- BraA04t16425Z
- BraA04t17111Z
- BraA04t17705Z
- BraA04t17754Z
- BraA04t17836Z
- BraA04t17979Z
- BraA04t17980Z
- BraA05t19807Z
- BraA06t23727Z
- BraA06t23728Z
- BraA06t24398Z
- BraA06t25261Z
- BraA07t28390Z
- BraA07t29861Z
- BraA07t31956Z
- BraA08t34152Z
- BraA08t35059Z
- BraA08t35490Z
- BraA09t36688Z
- BraA09t37063Z
- BraA09t40131Z
- BraA10t42702Z
- BraA10t43644Z
- BraA10t43887Z

Solute transport > carrier-mediated transport > CPA superfamily > CPA-2 family > proton:potassium cation antiporter (KEA) (9):
BraA09t41305Z BraA10t44657Z BraA01t02687Z BraA09t38175Z BraA02t05100Z BraA07t27909Z BraA09t42264Z BraA10t42302Z BraA07t27908Z

Identifier: 24.2.8.2
Parent bin: Solute transport > carrier-mediated transport > CPA superfamily
Child terms with annotated genes: Solute transport > carrier-mediated transport > CPA superfamily > CPA-2 family > proton:monovalent cation antiporter (CHX) (37); Solute transport > carrier-mediated transport > CPA superfamily > CPA-2 family > proton:potassium cation antiporter (KEA) (9)
